MapMan bin: Coenzyme metabolism > NAD/NADP biosynthesis > NAD kinase
Species: Arabidopsis thaliana
Database: MapMan bin assignment (PLAZA 5.0)
Identifier: 7.9.5
Parent bin: Coenzyme metabolism > NAD/NADP biosynthesis

Genes assigned to this bin (3):
- NADK1 (NAD kinase 1)
- NADK2 (NAD kinase 2)
- NADK3 (NAD(H) kinase 3)
